CDP-diacylglycerol biosynthesis II in Pelvetia canaliculata
Subsystem of phaeogem Pelvetia canaliculata, a genome-scale metabolic model of Pelvetia canaliculata. It holds 3 reactions and 27 genes.

1. Glycerol-3-phosphate O-acyltransferase
   an acyl-[acyl-carrier protein] + sn-glycerol 3-phosphate → a 2-lysophosphatidate + a soluble [acyl-carrier protein]  (cytosol)
   Genes: (P_canaliculata_contig4566_16914_1) or (P_canaliculata_contig472_17239_1) or (P_canaliculata_contig126140_3425_1) or (P_canaliculata_contig11377_1756_1) or (P_canaliculata_contig74735_21076_1) or (P_canaliculata_contig32125_14038_1) or (P_canaliculata_contig6550_19956_1) or (P_canaliculata_contig17859_9042_1)

2. 1-acylglycerol-3-phosphate O-acyltransferase
   an acyl-[acyl-carrier protein] + a 2-lysophosphatidate → a phosphatidate + a soluble [acyl-carrier protein]  (cytosol)
   Genes: (P_canaliculata_contig137_4755_1) or (P_canaliculata_contig6516_19914_1) or (P_canaliculata_contig11670_2171_1) or (P_canaliculata_contig2311_11245_1) or (P_canaliculata_contig1969_9868_1) or (P_canaliculata_contig3287_14199_1) or (P_canaliculata_contig600_19269_1) or (P_canaliculata_contig15967_7386_1) or (P_canaliculata_contig4929_17571_1) or (P_canaliculata_contig1817_9211_1) or (P_canaliculata_contig22331_10946_1) or (P_canaliculata_contig23309_11320_1) or (P_canaliculata_contig30280_13594_1 and P_canaliculata_contig137_4755_1) or (P_canaliculata_contig4929_17571_1 and P_canaliculata_contig12779_3606_1)

3. phosphatidate cytidylyltransferase
   H+ + CTP + a phosphatidate → a CDP-diacylglycerol + diphosphate  (cytosol)
   Genes: (P_canaliculata_contig17999_9114_1) or (P_canaliculata_contig1465_5891_1) or (P_canaliculata_contig1220_2903_1) or (P_canaliculata_contig105_683_1) or (P_canaliculata_contig17999_9114_1 and P_canaliculata_contig105_683_1) or (P_canaliculata_contig5226_18084_1)

Genes: P_canaliculata_contig137_4755_1, P_canaliculata_contig6516_19914_1, P_canaliculata_contig11670_2171_1, P_canaliculata_contig2311_11245_1, P_canaliculata_contig1969_9868_1, P_canaliculata_contig3287_14199_1, P_canaliculata_contig600_19269_1, P_canaliculata_contig15967_7386_1, P_canaliculata_contig4929_17571_1, P_canaliculata_contig1817_9211_1, P_canaliculata_contig22331_10946_1, P_canaliculata_contig23309_11320_1, P_canaliculata_contig30280_13594_1, P_canaliculata_contig12779_3606_1, P_canaliculata_contig17999_9114_1, P_canaliculata_contig1465_5891_1, P_canaliculata_contig1220_2903_1, P_canaliculata_contig105_683_1, P_canaliculata_contig5226_18084_1, P_canaliculata_contig4566_16914_1, P_canaliculata_contig472_17239_1, P_canaliculata_contig126140_3425_1, P_canaliculata_contig11377_1756_1, P_canaliculata_contig74735_21076_1, P_canaliculata_contig32125_14038_1, P_canaliculata_contig6550_19956_1, P_canaliculata_contig17859_9042_1